One subsystem of AGORA2 Succinivibrio dextrinosolvens H5, a genome-scale metabolic model of Succinivibrio dextrinosolvens H5, version 2.01: 12 reactions and 13 genes.

1. 3-deoxy-D-arabino-heptulosonate 7-phosphate synthetase, EC 4.1.2.15
   D-Erythrose 4-phosphate + H2O + Phosphoenolpyruvate -> 2-Dehydro-3-deoxy-D-arabino-heptonate 7-phosphate + phosphate  (cytosol)
   Genes: g.244674.CDS.2170 and unknown genes

2. 3-dehydroquinate synthase, EC 4.2.3.4
   2-Dehydro-3-deoxy-D-arabino-heptonate 7-phosphate -> 3-Dehydroquinate + phosphate  (cytosol)
   Genes: g.244674.CDS.818

3. 3-dehydroquinate dehydratase, irreversible, EC 4.2.1.10
   3-Dehydroquinate -> 3-Dehydroshikimate + H2O  (cytosol)
   Genes: g.244674.CDS.98

4. shikimate dehydrogenase, EC 1.1.1.25
   3-Dehydroshikimate + H+ + NADPH <-> NADP+ + Shikimate  (cytosol)
   Genes: g.244674.CDS.1284

5. shikimate kinase, EC 2.7.1.71
   ATP + Shikimate -> ADP + H+ + Shikimate 5-phosphate  (cytosol)
   Genes: g.244674.CDS.170

6. 3-phosphoshikimate 1-carboxyvinyltransferase, EC 2.5.1.19
   Phosphoenolpyruvate + Shikimate 5-phosphate <-> 5-O-(1-Carboxyvinyl)-3-phosphoshikimate + phosphate  (cytosol)
   Genes: g.244674.CDS.191

7. chorismate synthase, EC 4.2.3.5
   5-O-(1-Carboxyvinyl)-3-phosphoshikimate -> chorismate + phosphate  (cytosol)
   Genes: g.244674.CDS.1022

8. chorismate mutase, EC 5.4.99.5
   chorismate -> Prephenate  (cytosol)

9. L-arogenate:2-oxoglutarate aminotransferase, EC 2.6.1.57
   L-Arogenate + Oxaloacetate <-> L-aspartate + Prephenate  (cytosol)
   Genes: g.244674.CDS.924 or g.244674.CDS.132

10. prephenate dehydratase, EC 4.2.1.51
   H+ + Prephenate -> CO2 + H2O + keto-phenylpyruvate  (cytosol)
   Genes: g.244674.CDS.1690

11. Phenylalanine Transaminase, EC 2.6.1.1, 2.6.1.42, 2.6.1.5, 2.6.1.57, 2.6.1.58, 2.6.1.9
   2-Oxoglutarate + L-phenylalanine <-> L-glutamate + keto-phenylpyruvate  (cytosol)
   Genes: g.244674.CDS.924 and (g.244674.CDS.518 or g.244674.CDS.924)

12. 4-hydroxy-2-oxopentanoate aldolase, EC 4.1.3.39
   4-Hydroxy-2-oxopentanoate -> Acetaldehyde + Pyruvate  (cytosol)
   Genes: (g.244674.CDS.544 or g.244674.CDS.1488) or (g.244674.CDS.544 or g.244674.CDS.1488)

Genes: g.244674.CDS.1022, g.244674.CDS.2170, g.244674.CDS.818, g.244674.CDS.98, g.244674.CDS.544, g.244674.CDS.1488, g.244674.CDS.924, g.244674.CDS.132, g.244674.CDS.518, g.244674.CDS.1690, g.244674.CDS.191, g.244674.CDS.1284, g.244674.CDS.170

Subsystem: Phenylalanine metabolism